A KEGG organism pathway
Organism: Spiroplasma apis (Prokaryotes > Bacteria > Mycoplasmatota > Spiroplasma)
Genes are placed on KEGG's reference pathway by orthology. The organism may not use every step.

Reaction sequence 1:
1. Acetyl-CoA <=> Acetyl phosphate. Acetyl-CoA + Orthophosphate <=> CoA + Acetyl phosphate (R00230, EC 2.3.1.8). Catalysed by phosphate acetyltransferase: eutD (SAPIS_v1c08870).
2. Acetyl phosphate <=> Acetate. ATP + Acetate <=> ADP + Acetyl phosphate (R00315, EC 2.7.2.1). Catalysed by acetate kinase: ackA (SAPIS_v1c08860).

Further reactions:
  L-Alanine <=> Pyruvate. L-Alanine + NAD+ + H2O <=> Pyruvate + Ammonia + NADH + H+ (R00396, EC 1.4.1.1). Catalysed by alanine dehydrogenase: ald (SAPIS_v1c08050).

Compounds on the reference map, across all species:
Pyruvate; Acetyl-CoA; L-Glutamate; 2-Oxoglutarate; Acetate; L-Alanine; Acetaldehyde; Sulfite; L-Cysteine; Acetyl phosphate; Taurine; L-Cysteate; Hypotaurine; Sulfoacetaldehyde; 3-Sulfino-L-alanine; Cysteamine; Taurocyamine; N-Phosphotaurocyamine; Taurocholate; 2-Hydroxyethanesulfonate; 5-L-Glutamyl-taurine; Aminoacetaldehyde; Sulfoacetate; Sulfoacetyl-CoA

This pathway is Taurine and hypotaurine metabolism - Spiroplasma apis.
KEGG pathway sapi00430
Class: Metabolism > Metabolism of other amino acids

Modules complete in this genome:
  Phosphate acetyltransferase-acetate kinase pathway, acetyl-CoA => acetate (M00579)

Related pathways:
  Cysteine and methionine metabolism; Glutathione metabolism; Pyruvate metabolism
